EMBL GEMs Spirulina subsalsa PCC 9445: Pyrimidine catabolism
Organism: Spirulina subsalsa PCC 9445
3 reactions and 2 genes.
The model file names no subsystems; reactions are grouped by the subsystem or pathway that their identifiers have in BiGG, VMH, KEGG or MetaCyc, so a group may be only a fragment of its pathway.

reaction | equation | compartment | EC | gene rule | PMID
DHPM1: Dihydropyrimidinase (5,6-dihydrouracil) | 5,6-dihydrouracil + H2O -> H+ + N-Carbamoyl-beta-alanine | cytosol | 3.5.2.2 | - | -
UPPN: B-ureidopropionase | 2 H+ + H2O + N-Carbamoyl-beta-alanine -> Beta-Alanine + CO2 + Ammonium | cytosol | 3.5.1.6 | WP_017305422.1 | -
DURAD: Dihydrouracil dehydrogenase (NADP) | 5,6-dihydrouracil + Nicotinamide adenine dinucleotide phosphate <-> H+ + Nicotinamide adenine dinucleotide phosphate - reduced + Uracil | cytosol | 1.3.1.2 | WP_017306738.1 | -